Organism: Glonium stellatum. Proteins placed by automatic annotation (unreviewed entries).

Sub-pathway: myo-inositol from D-glucose 6-phosphate
Step 1 of 2: inositol-3-phosphate synthase (EC 5.5.1.4). Genes: AOQ84DRAFT_217326 (A0A8E2F4S1)
  D-glucose 6-phosphate = 1D-myo-inositol 3-phosphate [RHEA:10716]
Step 2 of 2: inositol-phosphate phosphatase (EC 3.1.3.25). Genes: AOQ84DRAFT_376989 (A0A8E2F124), AOQ84DRAFT_307065 (A0A8E2JL55)
  a myo-inositol phosphate + H2O = myo-inositol + phosphate [RHEA:24056]

Pathway: myo-inositol biosynthesis (polyol metabolism) in Glonium stellatum.
